Sulfur metabolism in unclassified Succinatimonas (metagenomic species pangenome msp_1526)
Subsystem of Gut microbiome atlas model msp_1526, a genome-scale metabolic model of unclassified Succinatimonas (metagenomic species pangenome msp_1526). It holds 3 reactions.
The model file names no subsystems; reactions are grouped by the subsystem or pathway that their identifiers have in BiGG, VMH, KEGG or MetaCyc, so a group may be only a fragment of its pathway.

1. 3'-Phospho-5'-adenylyl sulfate 3'(2')-phosphohydrolase, EC 3.1.3.7
   H2O + 3-phosphoadenylylsulfate -> Phosphate + H+ + APS  (cytosol)

2. Sulfur:oxygen oxidoreductase, EC 1.13.11.18
   H2O + O2 + S -> H+ + Sulfite  (cytosol)

3. Sulfite:ferricytochrome-c oxidoreductase, EC 1.8.2.1
   H2O + Sulfite + 2 Cytochrome c3+ -> Sulfate + 3 H+ + 2 Cytochrome c2+  (cytosol)